MapMan bin: Protein modification > phosphorylation > bifunctional protein kinase and mRNA endoribonuclease (IRE)
Species: Chlamydomonas reinhardtii
Database: MapMan bin assignment (PLAZA 5.0)
Identifier: 18.4.12
Parent bin: Protein modification > phosphorylation

Genes assigned to this bin (1):
- CHLRE_08g371052v5 (uncharacterized protein)
